# Pentose phosphate pathway - Vagococcus intermedius
KEGG pathway vie00030
Organism: Vagococcus intermedius (Prokaryotes > Bacteria > Bacilli > Vagococcus)
Genes are placed on KEGG's reference pathway by orthology. The organism may not use every step.
Class: Metabolism > Carbohydrate metabolism

The pentose phosphate pathway is a process of glucose turnover that produces NADPH as reducing equivalents and pentoses as essential parts of nucleotides. There are two different phases in the pathway. One is irreversible oxidative phase in which glucose-6P is converted to ribulose-5P by oxidative decarboxylation, and NADPH is generated. The other is reversible non-oxidative phase in which phosphorylated sugars are interconverted to generate xylulose-5P, ribulose-5P, and ribose-5P. Phosphoribosyl pyrophosphate (PRPP) formed from ribose-5P is an activated compound used in the biosynthesis of histidine and purine/pyrimidine nucleotides. This pathway map also shows the Entner-Doudoroff pathway where 6-P-gluconate is dehydrated and then cleaved into pyruvate and glyceraldehyde-3P.

## Pentose phosphate pathway (Pentose phosphate cycle) (module M00004, complete in this genome)
(1) beta-D-Glucose 6-phosphate => D-Glucono-1,5-lactone 6-phosphate. beta-D-Glucose 6-phosphate + NADP+ <=> D-Glucono-1,5-lactone 6-phosphate + NADPH + H+ (R02736, EC 1.1.1.363, 1.1.1.49). Catalysed by glucose-6-phosphate 1-dehydrogenase: zwf (OL234_02850). Alternatively: beta-D-Glucose 6-phosphate + NAD+ <=> D-Glucono-1,5-lactone 6-phosphate + NADH + H+ (R10907, EC 1.1.1.363). Catalysed by glucose-6-phosphate 1-dehydrogenase: zwf.
(2) D-Glucono-1,5-lactone 6-phosphate => 6-Phospho-D-gluconate. D-Glucono-1,5-lactone 6-phosphate + H2O <=> 6-Phospho-D-gluconate (R02035, EC 3.1.1.31). Catalysed by 6-phosphogluconolactonase: OL234_07860.
(3) 6-Phospho-D-gluconate => D-Ribulose 5-phosphate. 6-Phospho-D-gluconate + NADP+ <=> D-Ribulose 5-phosphate + CO2 + NADPH + H+ (R01528, EC 1.1.1.44). Catalysed by 6-phosphogluconate dehydrogenase: gndA (OL234_06800), gnd (OL234_07545). Alternatively: 6-Phospho-D-gluconate + NAD+ <=> D-Ribulose 5-phosphate + CO2 + NADH + H+ (R10221, EC 1.1.1.343). Catalysed by 6-phosphogluconate dehydrogenase: gndA, gnd.
(4) D-Ribulose 5-phosphate <=> D-Xylulose 5-phosphate (R01529, EC 5.1.3.1). Catalysed by ribulose-phosphate 3-epimerase: rpe (OL234_09415).
(5) From the product of step 3: D-Ribulose 5-phosphate <=> D-Ribose 5-phosphate. D-Ribose 5-phosphate <=> D-Ribulose 5-phosphate (R01056, EC 5.3.1.6). Catalysed by ribose 5-phosphate isomerase A: rpiA (OL234_00185).
(6) D-Ribose 5-phosphate + D-Xylulose 5-phosphate <=> Sedoheptulose 7-phosphate + D-Glyceraldehyde 3-phosphate. Sedoheptulose 7-phosphate + D-Glyceraldehyde 3-phosphate <=> D-Ribose 5-phosphate + D-Xylulose 5-phosphate (R01641, EC 2.2.1.1). Catalysed by transketolase: tkt (OL234_04285), tkt (OL234_08900).
(7) Sedoheptulose 7-phosphate + D-Glyceraldehyde 3-phosphate <=> D-Erythrose 4-phosphate + D-Fructose 6-phosphate (R08575, EC 2.2.1.2). Catalysed by transaldolase: OL234_03670.
(8) D-Erythrose 4-phosphate + D-Xylulose 5-phosphate <=> D-Fructose 6-phosphate + D-Glyceraldehyde 3-phosphate. D-Fructose 6-phosphate + D-Glyceraldehyde 3-phosphate <=> D-Erythrose 4-phosphate + D-Xylulose 5-phosphate (R01067, EC 2.2.1.1). Catalysed by transketolase: tkt.
(9) D-Fructose 6-phosphate <=> alpha-D-Glucose 6-phosphate. alpha-D-Glucose 6-phosphate <=> D-Fructose 6-phosphate (R13199, EC 5.3.1.9). Catalysed by glucose-6-phosphate isomerase: OL234_08455.
(10) alpha-D-Glucose 6-phosphate <=> beta-D-Glucose 6-phosphate (R02739, EC 5.3.1.9). Catalysed by glucose-6-phosphate isomerase: OL234_08455.

## Formaldehyde assimilation, ribulose monophosphate pathway (module M00345, partly present)
(1) D-Ribulose 5-phosphate + Formaldehyde <=> D-arabino-Hex-3-ulose 6-phosphate. Reaction R05338. No gene is listed for this step.
(2) D-arabino-Hex-3-ulose 6-phosphate <=> D-Fructose 6-phosphate. Reaction R05339. No gene is listed for this step.
(3) D-Fructose 6-phosphate => D-Fructose 1,6-bisphosphate. ATP + D-Fructose 6-phosphate <=> ADP + D-Fructose 1,6-bisphosphate (R00756, EC 2.7.1.11). Catalysed by 6-phosphofructokinase 1: pfkA (OL234_04520).
(4) D-Fructose 1,6-bisphosphate <=> D-Glyceraldehyde 3-phosphate. D-Fructose 1,6-bisphosphate <=> Glycerone phosphate + D-Glyceraldehyde 3-phosphate (R01068, EC 4.1.2.13). Catalysed by fructose-bisphosphate aldolase, class I: OL234_05660; fructose-bisphosphate aldolase, class II: OL234_07875.

## Further reactions
2-Dehydro-3-deoxy-6-phospho-D-gluconate <=> D-Glyceraldehyde 3-phosphate + Pyruvate (R05605, EC 4.1.2.14). Catalysed by 2-dehydro-3-deoxyphosphogluconate aldolase / (4S)-4-hydroxy-2-oxoglutarate aldolase: OL234_09055.
D-Ribose 5-phosphate <=> 5-Phospho-alpha-D-ribose 1-diphosphate. ATP + D-Ribose 5-phosphate <=> AMP + 5-Phospho-alpha-D-ribose 1-diphosphate (R01049, EC 2.7.6.1). Catalysed by ribose-phosphate pyrophosphokinase: OL234_00475, OL234_07415.
2-Dehydro-3-deoxy-D-gluconate => 2-Dehydro-3-deoxy-6-phospho-D-gluconate. ATP + 2-Dehydro-3-deoxy-D-gluconate <=> ADP + 2-Dehydro-3-deoxy-6-phospho-D-gluconate (R01541, EC 2.7.1.45). Catalysed by 2-dehydro-3-deoxygluconokinase: OL234_07655.
D-Fructose 1,6-bisphosphate => D-Fructose 6-phosphate. D-Fructose 1,6-bisphosphate + H2O <=> D-Fructose 6-phosphate + Orthophosphate (R00762, EC 3.1.3.11). Catalysed by fructose-1,6-bisphosphatase III: OL234_04955.
alpha-D-Glucose 6-phosphate <=> beta-D-Fructose 6-phosphate (R02740, EC 5.3.1.9). Catalysed by glucose-6-phosphate isomerase: OL234_08455.
D-Gluconic acid => 6-Phospho-D-gluconate. ATP + D-Gluconic acid <=> ADP + 6-Phospho-D-gluconate (R01737, EC 2.7.1.12). Catalysed by gluconokinase: gntK (OL234_05730).
D-Ribose <=> D-Ribose 5-phosphate. ATP + D-Ribose <=> ADP + D-Ribose 5-phosphate (R01051, EC 2.7.1.15). Catalysed by ribokinase: rbsK (OL234_00745), rbsK (OL234_01480).
alpha-D-Ribose 1-phosphate <=> D-Ribose 5-phosphate (R01057, EC 5.4.2.2, 5.4.2.7). Catalysed by phosphoglucomutase: OL234_03210; phosphopentomutase: deoB (OL234_00155).
2-Deoxy-D-ribose 1-phosphate <=> 2-Deoxy-D-ribose 5-phosphate (R02749, EC 5.4.2.7). Catalysed by phosphopentomutase: deoB.
2-Deoxy-D-ribose 5-phosphate <=> D-Glyceraldehyde 3-phosphate. 2-Deoxy-D-ribose 5-phosphate <=> D-Glyceraldehyde 3-phosphate + Acetaldehyde (R01066, EC 4.1.2.4). Catalysed by deoxyribose-phosphate aldolase: deoC (OL234_00125), deoC (OL234_00760).
Deoxyribose <=> 2-Deoxy-D-ribose 5-phosphate. 2-Deoxy-D-ribose 5-phosphate + ADP <=> Deoxyribose + ATP (R02750, EC 2.7.1.15, 2.7.1.229). Catalysed by ribokinase: rbsK.

## Modules complete in this genome
Pentose phosphate pathway (Pentose phosphate cycle) (M00004)
PRPP biosynthesis, ribose-5P => PRPP (M00005)
Pentose phosphate pathway, oxidative phase, glucose-6P => ribulose-5P (M00006)
Pentose phosphate pathway, non-oxidative phase, fructose-6P => ribose-5P (M00007)
